# Pyruvate metabolism - Gleimia hominis
KEGG pathway ghm00620
Organism: Gleimia hominis (Prokaryotes > Bacteria > Actinomycetota > Gleimia)
Derived from the reference map by orthology, which does not show that the pathway is active here.
Class: Metabolism > Carbohydrate metabolism

## Pyruvate oxidation, pyruvate => acetyl-CoA (module M00307, complete in this genome)
(1) Pyruvate + Thiamin diphosphate => 2-(alpha-Hydroxyethyl)thiamine diphosphate. Pyruvate + Thiamin diphosphate <=> 2-(alpha-Hydroxyethyl)thiamine diphosphate + CO2 (R00014, EC 1.2.4.1). Catalysed by pyruvate dehydrogenase E1 component: aceE (CJ187_004455).
(2) 2-(alpha-Hydroxyethyl)thiamine diphosphate + Enzyme N6-(lipoyl)lysine <=> [Dihydrolipoyllysine-residue acetyltransferase] S-acetyldihydrolipoyllysine + Thiamin diphosphate (R03270, EC 1.2.4.1). Catalysed by pyruvate dehydrogenase E1 component: aceE.
(3) [Dihydrolipoyllysine-residue acetyltransferase] S-acetyldihydrolipoyllysine <=> Acetyl-CoA + Enzyme N6-(dihydrolipoyl)lysine. Acetyl-CoA + Enzyme N6-(dihydrolipoyl)lysine <=> CoA + [Dihydrolipoyllysine-residue acetyltransferase] S-acetyldihydrolipoyllysine (R02569, EC 2.3.1.12). Catalysed by pyruvate dehydrogenase E2 component (dihydrolipoyllysine-residue acetyltransferase): sucB (CJ187_002690).
Alternative to steps 1-3: Pyruvate => Acetyl-CoA. Pyruvate + CoA + NAD+ <=> Acetyl-CoA + CO2 + NADH + H+ (R00209, EC 1.2.1.104). Catalysed by pyruvate dehydrogenase E1 component: aceE; dihydrolipoyl dehydrogenase: lpdA (CJ187_002695); pyruvate dehydrogenase E2 component (dihydrolipoyllysine-residue acetyltransferase): sucB.
(4) Enzyme N6-(dihydrolipoyl)lysine <=> Enzyme N6-(lipoyl)lysine. Enzyme N6-(dihydrolipoyl)lysine + NAD+ <=> Enzyme N6-(lipoyl)lysine + NADH + H+ (R07618, EC 1.8.1.4). Catalysed by dihydrolipoyl dehydrogenase: lpdA.

## Phosphate acetyltransferase-acetate kinase pathway, acetyl-CoA => acetate (module M00579, complete in this genome)
(1) Acetyl-CoA <=> Acetyl phosphate. Acetyl-CoA + Orthophosphate <=> CoA + Acetyl phosphate (R00230, EC 2.3.1.8). Catalysed by phosphate acetyltransferase: pta (CJ187_000965).
(2) Acetyl phosphate <=> Acetate. ATP + Acetate <=> ADP + Acetyl phosphate (R00315, EC 2.7.2.1). Catalysed by acetate kinase: CJ187_000960.

## Further reactions
Pyruvate <=> Phosphoenolpyruvate. ATP + Pyruvate + Orthophosphate <=> AMP + Phosphoenolpyruvate + Diphosphate (R00206, EC 2.7.9.1). Catalysed by pyruvate, orthophosphate dikinase: ppdK (CJ187_009335).
Oxaloacetate <=> (S)-Malate. (S)-Malate + NAD+ <=> Oxaloacetate + NADH + H+ (R00342, EC 1.1.1.37). Catalysed by malate dehydrogenase: CJ187_005295.
Phosphoenolpyruvate => Pyruvate. ATP + Pyruvate <=> ADP + Phosphoenolpyruvate (R00200, EC 2.7.1.40). Catalysed by pyruvate kinase: pyk (CJ187_002830).
Acetyl-CoA + Formate <=> Pyruvate. Acetyl-CoA + Formate <=> CoA + Pyruvate (R00212, EC 2.3.1.54). Catalysed by formate C-acetyltransferase: CJ187_008570.
Pyruvate => Acetate. Pyruvate + Ubiquinone + H2O <=> Acetate + Ubiquinol + CO2 (R03145, EC 1.2.5.1). Catalysed by pyruvate dehydrogenase (quinone): CJ187_005725.
Acetyl-CoA => Malonyl-CoA. ATP + Acetyl-CoA + HCO3- <=> ADP + Orthophosphate + Malonyl-CoA (R00742, EC 6.4.1.2). Catalysed by acetyl-CoA/propionyl-CoA/long-chain acyl-CoA carboxylase, biotin carboxylase, biotin carboxyl carrier protein: CJ187_008940.
(R)-Lactate => Pyruvate. (R)-Lactate + Acceptor <=> Pyruvate + Reduced acceptor (R00297, EC 1.1.99.6). Catalysed by D-lactate dehydrogenase: CJ187_008815.
Phosphoenolpyruvate => Pyruvate. Nucleoside triphosphate + Pyruvate <=> NDP + Phosphoenolpyruvate (R02320, EC 2.7.1.40). Catalysed by pyruvate kinase: pyk.
Oxaloacetate <=> Phosphoenolpyruvate. GTP + Oxaloacetate <=> GDP + Phosphoenolpyruvate + CO2 (R00431, EC 4.1.1.32). Catalysed by phosphoenolpyruvate carboxykinase (GTP): CJ187_006770, CJ187_009085.
Oxaloacetate <=> Phosphoenolpyruvate. ITP + Oxaloacetate <=> IDP + Phosphoenolpyruvate + CO2 (R00726, EC 4.1.1.32). Catalysed by phosphoenolpyruvate carboxykinase (GTP): CJ187_006770, CJ187_009085.
(S)-Malate <=> Fumarate. (S)-Malate <=> Fumarate + H2O (R01082, EC 4.2.1.2). Catalysed by fumarate hydratase, class II: fumC (CJ187_009055).
(S)-Lactate <=> Pyruvate. (S)-Lactate + NAD+ <=> Pyruvate + NADH + H+ (R00703, EC 1.1.1.27). Catalysed by L-lactate dehydrogenase: CJ187_002525.
(R)-S-Lactoylglutathione => (R)-Lactate. (R)-S-Lactoylglutathione + H2O <=> Glutathione + (R)-Lactate (R01736, EC 3.1.2.6). Catalysed by hydroxyacylglutathione hydrolase: CJ187_003405.

## Modules complete in this genome
Phosphate acetyltransferase-acetate kinase pathway, acetyl-CoA => acetate (M00579)
Pyruvate oxidation, pyruvate => acetyl-CoA (M00307)
